UMP biosynthesis via de novo pathway in Phycisphaera mikurensis NBRC 102666

Class: Pyrimidine metabolism. Proteins placed by automatic annotation (unreviewed entries).

Sub-pathway: (S)-dihydroorotate from bicarbonate
Step 1 of 3: carbamoyl-phosphate synthase (glutamine-hydrolyzing) (EC 6.3.5.5); glutaminase (EC 3.5.1.2). Genes: carA (PSMK_04770, I0IBJ8)
  hydrogencarbonate + L-glutamine + 2 ATP + H2O = carbamoyl phosphate + L-glutamate + 2 ADP + phosphate + 2 H(+) [RHEA:18633]
  L-glutamine + H2O = L-glutamate + NH4(+) [RHEA:15889]
Step 1 of 3: carbamoyl-phosphate synthase (glutamine-hydrolyzing) (EC 6.3.5.5); carbamoyl-phosphate synthase (ammonia) (EC 6.3.4.16). Genes: carB (PSMK_11090, I0IDD0)
  hydrogencarbonate + L-glutamine + 2 ATP + H2O = carbamoyl phosphate + L-glutamate + 2 ADP + phosphate + 2 H(+) [RHEA:18633]
  hydrogencarbonate + NH4(+) + 2 ATP = carbamoyl phosphate + 2 ADP + phosphate + 2 H(+) [RHEA:18029]

Sub-pathway: UMP from orotate
Step 1 of 2: orotate phosphoribosyltransferase (EC 2.4.2.10). Genes: pyrE (PSMK_29720, I0IIP3)
  orotidine 5'-phosphate + diphosphate = orotate + 5-phospho-alpha-D-ribose 1-diphosphate [RHEA:10380]
Step 2 of 2: orotidine-5'-phosphate decarboxylase (EC 4.1.1.23). Genes: pyrF (PSMK_12400, I0IDR1)
  orotidine 5'-phosphate + H(+) = UMP + CO2 [RHEA:11596]
